A KEGG organism pathway
Organism: Haloprofundus sp. MHR1 (Prokaryotes > Archaea > Methanobacteriota > Haloprofundus)
Genes are placed on KEGG's reference pathway by orthology. The organism may not use every step.

Reactions:
* Taurine => 5-L-Glutamyl-taurine. (5-L-Glutamyl)-peptide + Taurine <=> Peptide + 5-L-Glutamyl-taurine (R01687, EC 2.3.2.2). Catalysed by gamma-glutamyltranspeptidase / glutathione hydrolase: FCF25_01905.
* L-Alanine <=> Pyruvate. L-Alanine + NAD+ + H2O <=> Pyruvate + Ammonia + NADH + H+ (R00396, EC 1.4.1.1). Catalysed by alanine dehydrogenase: FCF25_06255, FCF25_08310.

Name of this pathway: Taurine and hypotaurine metabolism - Haloprofundus sp. MHR1
KEGG pathway halm00430
Class: Metabolism > Metabolism of other amino acids
